Cyanoamino acid metabolism in unclassified Sutterella (metagenomic species pangenome msp_1419)
Subsystem of Gut microbiome atlas model msp_1419, a genome-scale metabolic model of unclassified Sutterella (metagenomic species pangenome msp_1419). It holds 3 reactions.
The model file names no subsystems; reactions are grouped by the subsystem or pathway that their identifiers have in BiGG, VMH, KEGG or MetaCyc, so a group may be only a fragment of its pathway.

- NH3 + L-Glutamate → 2 H2O + H+ + 4-Amino-4-cyanobutanoic acid in the cytosol. gamma-Amino-gamma-cyanobutanoate aminohydrolase (EC 3.5.5.1), no gene assigned.
- NH3 + Alanine → 2 H2O + H+ + alpha-Aminopropiononitrile in the cytosol. alpha-Aminopropiononitrile aminohydrolase (EC 3.5.5.1), no gene assigned.
- NH3 + L-Alanine → 2 H2O + H+ + alpha-Aminopropiononitrile in the cytosol. nitrilase (EC 3.5.5.1), no gene assigned.